Teichoic acid biosynthesis - Secundilactobacillus paracollinoides
KEGG pathway lpd00552
Organism: Secundilactobacillus paracollinoides (Prokaryotes > Bacteria > Bacilli > Secundilactobacillus)
The steps and any description are KEGG's general ones. This genome's genes are matched to them by orthology.
Class: Metabolism > Glycan biosynthesis and metabolism

Reactions:
  CDP-choline + (FucNAc4N)1 (GalNAc)2 (Glc)1 (Rib-ol)1 (P)1 (PP-Und)1 => (Cho)1 (FucNAc4N)1 (GalNAc)2 (Glc)1 (Rib-ol)1 (P)2 (PP-Und)1. CDP-choline + G13199 <=> CMP + G13200 (R12821, EC 2.7.8.-). Catalysed by lipopolysaccharide cholinephosphotransferase: AYR62_03600.
  di-trans,poly-cis-Undecaprenyl diphosphate => di-trans,poly-cis-Undecaprenyl phosphate. di-trans,poly-cis-Undecaprenyl diphosphate + H2O <=> di-trans,poly-cis-Undecaprenyl phosphate + Orthophosphate (R05627, EC 3.6.1.27). Catalysed by undecaprenyl-diphosphatase: AYR62_01870.
  D-Alanine + (DAG)1 (Glc)2 (GlcNAc)1 (Gro)2 (*)1 (P)2 => (Ala)1 (DAG)1 (Glc)2 (GlcNAc)1 (Gro)2 (*)1 (P)2. ATP + D-Alanine + G13185 <=> AMP + Diphosphate + G13186 (R12812, EC 6.1.1.13). Catalysed by D-alanine--poly(phosphoribitol) ligase subunit 1: AYR62_01665; membrane protein involved in D-alanine export: AYR62_01670; D-alanine transfer protein: AYR62_01195, AYR62_01680; D-alanine--poly(phosphoribitol) ligase subunit 2: AYR62_01190, AYR62_01675.
  D-Alanine + (DAG)1 (Gal)2 (Glc)1 (Gro)2 (*)1 (P)2 => (Ala)1 (DAG)1 (Gal)2 (Glc)1 (Gro)2 (*)1 (P)2. ATP + D-Alanine + G13192 <=> AMP + Diphosphate + G13193 (R12904, EC 6.1.1.13). Catalysed by D-alanine--poly(phosphoribitol) ligase subunit 1: AYR62_01665; membrane protein involved in D-alanine export: AYR62_01670; D-alanine transfer protein: AYR62_01195, AYR62_01680; D-alanine--poly(phosphoribitol) ligase subunit 2: AYR62_01190, AYR62_01675.
  UDP-N-acetyl-D-glucosamine + di-trans,poly-cis-Undecaprenyl phosphate => N-Acetyl-alpha-D-glucosaminyl-diphospho-ditrans,octacis-undecaprenol. UDP-N-acetyl-D-glucosamine + di-trans,poly-cis-Undecaprenyl phosphate <=> N-Acetyl-alpha-D-glucosaminyl-diphospho-ditrans,octacis-undecaprenol + UMP (R12859, EC 2.7.8.33). Catalysed by UDP-GlcNAc:undecaprenyl-phosphate/decaprenyl-phosphate GlcNAc-1-phosphate transferase: AYR62_03255.
  N-Acetyl-alpha-D-glucosaminyl-diphospho-ditrans,octacis-undecaprenol + UDP-N-acetyl-D-mannosamine => N-Acetyl-beta-D-mannosaminyl-(1->4)-N-acetyl-alpha-D-glucosaminyl-diphospho-ditrans,octacis-undecaprenol. UDP-N-acetyl-D-mannosamine + N-Acetyl-alpha-D-glucosaminyl-diphospho-ditrans,octacis-undecaprenol <=> N-Acetyl-beta-D-mannosaminyl-(1->4)-N-acetyl-alpha-D-glucosaminyl-diphospho-ditrans,octacis-undecaprenol + UDP (R06129, EC 2.4.1.187). Catalysed by N-acetylglucosaminyldiphosphoundecaprenol N-acetyl-beta-D-mannosaminyltransferase: AYR62_02560.
  N-Acetyl-beta-D-mannosaminyl-(1->4)-N-acetyl-alpha-D-glucosaminyl-diphospho-ditrans,octacis-undecaprenol + CDP-glycerol => 4-O-[(2R)-1-Glycerophospho]-N-acetyl-beta-D-mannosaminyl-(1->4)-N-acetyl-alpha-D-glucosaminyl-diphospho-ditrans,octacis-undecaprenol. CDP-glycerol + N-Acetyl-beta-D-mannosaminyl-(1->4)-N-acetyl-alpha-D-glucosaminyl-diphospho-ditrans,octacis-undecaprenol <=> CMP + 4-O-[(2R)-1-Glycerophospho]-N-acetyl-beta-D-mannosaminyl-(1->4)-N-acetyl-alpha-D-glucosaminyl-diphospho-ditrans,octacis-undecaprenol (R12860, EC 2.7.8.44). Catalysed by teichoic acid glycerol-phosphate primase: AYR62_05195.
  CDP-glycerol + 4-O-[(2R)-1-Glycerophospho]-N-acetyl-beta-D-mannosaminyl-(1->4)-N-acetyl-alpha-D-glucosaminyl-diphospho-ditrans,octacis-undecaprenol => PolyGroP-WTA. n CDP-glycerol + 4-O-[(2R)-1-Glycerophospho]-N-acetyl-beta-D-mannosaminyl-(1->4)-N-acetyl-alpha-D-glucosaminyl-diphospho-ditrans,octacis-undecaprenol <=> n CMP + PolyGroP-WTA (R12861, EC 2.7.8.12). Catalysed by CDP-glycerol glycerophosphotransferase: AYR62_07910, AYR62_05205.
  D-Alanine + alpha-Glycosylated WTA => (Ala)1 (Glc)1 (GlcNAc)1 (Gro)2 (ManNAc)1 (*)1 (P)2 (PP-Und)1. ATP + D-Alanine + alpha-Glycosylated WTA <=> AMP + Diphosphate + G13180 (R12863, EC 6.1.1.13). Catalysed by D-alanine--poly(phosphoribitol) ligase subunit 1: AYR62_01665; membrane protein involved in D-alanine export: AYR62_01670; D-alanine transfer protein: AYR62_01195, AYR62_01680; D-alanine--poly(phosphoribitol) ligase subunit 2: AYR62_01190, AYR62_01675.
  D-Alanine + beta-Glycosylated WTA => (Ala)1 (Glc)1 (GlcNAc)1 (Gro)1 (ManNAc)1 (Rib-ol)2 (*)1 (P)3 (PP-Und)1. ATP + D-Alanine + beta-Glycosylated WTA <=> AMP + Diphosphate + G13171 (R12867, EC 6.1.1.13). Catalysed by D-alanine--poly(phosphoribitol) ligase subunit 1: AYR62_01665; membrane protein involved in D-alanine export: AYR62_01670; D-alanine transfer protein: AYR62_01195, AYR62_01680; D-alanine--poly(phosphoribitol) ligase subunit 2: AYR62_01190, AYR62_01675.
  D-Alanine + alpha-O-GlcNAcylated WTA => (Ala)1 (GlcNAc)2 (Gro)2 (ManNAc)1 (Rib-ol)1 (*)1 (P)3 (PP-Und)1. ATP + D-Alanine + alpha-O-GlcNAcylated WTA <=> AMP + Diphosphate + G13175 (R12871, EC 6.1.1.13). Catalysed by D-alanine--poly(phosphoribitol) ligase subunit 1: AYR62_01665; membrane protein involved in D-alanine export: AYR62_01670; D-alanine transfer protein: AYR62_01195, AYR62_01680; D-alanine--poly(phosphoribitol) ligase subunit 2: AYR62_01190, AYR62_01675.
  D-Alanine + beta-O-GlcNAcylated WTA => (Ala)1 (GlcNAc)2 (Gro)2 (ManNAc)1 (Rib-ol)1 (*)1 (P)3 (PP-Und)1. ATP + D-Alanine + beta-O-GlcNAcylated WTA <=> AMP + Diphosphate + G13177 (R12873, EC 6.1.1.13). Catalysed by D-alanine--poly(phosphoribitol) ligase subunit 1: AYR62_01665; membrane protein involved in D-alanine export: AYR62_01670; D-alanine transfer protein: AYR62_01195, AYR62_01680; D-alanine--poly(phosphoribitol) ligase subunit 2: AYR62_01190, AYR62_01675.
  D-Alanine + (GlcNAc)2 (Gro)2 (ManNAc)1 (Rib-ol)1 (*)1 (P)3 (PP-Und)1 => (Ala)1 (GlcNAc)2 (Gro)2 (ManNAc)1 (Rib-ol)1 (*)1 (P)3 (PP-Und)1. ATP + D-Alanine + G13178 <=> AMP + Diphosphate + G13179 (R12875, EC 6.1.1.13). Catalysed by D-alanine--poly(phosphoribitol) ligase subunit 1: AYR62_01665; membrane protein involved in D-alanine export: AYR62_01670; D-alanine transfer protein: AYR62_01195, AYR62_01680; D-alanine--poly(phosphoribitol) ligase subunit 2: AYR62_01190, AYR62_01675.
  Phosphatidylglycerol + Glc2-DAG => GroP-Glc2DAG. Phosphatidylglycerol + Glc2-DAG <=> 1,2-Diacyl-sn-glycerol + GroP-Glc2DAG (R12900, EC 2.7.8.20). Catalysed by lipoteichoic acid synthase: AYR62_09255, AYR62_04125.
  Phosphatidylglycerol + GroP-Glc2DAG => Polyglycerolphosphate lipoteichoic acid. n Phosphatidylglycerol + GroP-Glc2DAG <=> n 1,2-Diacyl-sn-glycerol + Polyglycerolphosphate lipoteichoic acid (R12901). Catalysed by lipoteichoic acid synthase: AYR62_09255, AYR62_04125.
  UDP-D-glucose + 1,2-Diacyl-sn-glycerol => alpha-Glc-DAG. UDP-D-glucose + 1,2-Diacyl-sn-glycerol <=> UDP + alpha-Glc-DAG (R12902, EC 2.4.1.337). Catalysed by 1,2-diacylglycerol 3-alpha-glucosyltransferase: AYR62_07850.
  UDP-D-galactose + alpha-Glc-DAG => GalGlc-DAG. UDP-D-galactose + alpha-Glc-DAG <=> UDP + GalGlc-DAG (R12903, EC 2.4.1.-). Catalysed by 1,2-diacylglycerol-3-alpha-glucose alpha-1,2-galactosyltransferase: AYR62_07845.
  Phosphatidylglycerol + GroP-Gal-Glc-DAG => Polyglycerolphosphate lipoteichoic acid. n Phosphatidylglycerol + GroP-Gal-Glc-DAG <=> n 1,2-Diacyl-sn-glycerol + Polyglycerolphosphate lipoteichoic acid (R12813). Catalysed by lipoteichoic acid synthase: AYR62_09255, AYR62_04125.

Other genes on the map:
  AYR62_01485: hypothetical protein [K01005; EC 2.7.8.-]
  AYR62_02940: transcriptional regulator [K01005; EC 2.7.8.-]
  AYR62_01715: hypothetical protein [K01005; EC 2.7.8.-]
  AYR62_08390: LytR family transcriptional regulator [K01005; EC 2.7.8.-]
  AYR62_01515: transcriptional regulator [K01005; EC 2.7.8.-]
